Rorc
Organism: Rattus norvegicus (translated from human by orthology)
Identifier: A0A8I5ZN69

Regulation collected from pathway and interaction resources:
- Signalling regulators without a cited paper, each inhibits Rorc: Foxp3 [KEGG]; Tsc1 [Cui2007, Wang]; Tsc2 [Wang]
- A0A0G2JSI8 regulates transcription of Rorc [HTRIdb; PMID 20610535]
- Id1 (DNA-binding protein inhibitor ID-1) represses transcription of Rorc [TFactS; PMID 18489764]
- Ncor2 induces transcription of Rorc [ExTRI, NTNU.Curated; PMID 19737866]
- Prox1 represses transcription of Rorc [ExTRI, NTNU.Curated; PMID 23723244]
- Usf2 induces transcription of Rorc [ExTRI, IntAct, NTNU.Curated, DoRothEA confidence D; PMID 22891280]
- Transcription factors without a cited paper, each regulates transcription of Rorc: Gata3 [ARACNe-GTEx, KEGG, DoRothEA confidence D]; Runx1 [KEGG, PAZAR, DoRothEA confidence A]
- Binding partners, no direction known: Smad2 [KEGG]